Vesicle trafficking > ER export trafficking > protein cargo receptor activities > P24 GPI-anchor protein cargo receptor complex > component p24-delta
Quercus lobata, MapMan bin assignment (PLAZA 5.0)

Identifier: 22.1.2.1.2
Parent bin: Vesicle trafficking > ER export trafficking > protein cargo receptor activities > P24 GPI-anchor protein cargo receptor complex

Genes assigned to this bin (4):
- LOC115968749 (transmembrane emp24 domain-containing protein p24delta3-like)
- LOC115976912 (transmembrane emp24 domain-containing protein p24delta7-like)
- LOC115978781 (emp24/gp25L/p24 family/GOLD family protein)
- QL09p035517
